AGORA2 Paeniclostridium sordellii SSCC32135: Methionine and cysteine metabolism
Organism: Paeniclostridium sordellii SSCC32135
12 reactions and 14 genes.
Reactions are grouped by the subsystem they have in other AGORA2 strains.

- S-Adenosyl-L-homocysteine + H2O <-> Adenosine + L-homocysteine in the cytoplasm. Adenosylhomocysteinase (EC 3.3.1.1), encoded by Paeniclostridium_sordellii_SSCC32135__.RAST.CDS.335.
- 5-Methyltetrahydrofolate + L-homocysteine <-> H+ + L-methionine + 5,6,7,8-Tetrahydrofolate in the cytoplasm. 5-MethyltetrahydrofolateL-homocysteine S-methyltransferase (EC 2.1.1.13), encoded by Paeniclostridium_sordellii_SSCC32135__.RAST.CDS.1251.
- ATP + H2O + L-methionine -> S-Adenosyl-L-methionine + phosphate + Diphosphate in the cytoplasm. Methionine Adenosyltransferase (EC 2.5.1.6), encoded by Paeniclostridium_sordellii_SSCC32135__.RAST.CDS.410 or Paeniclostridium_sordellii_SSCC32135__.RAST.CDS.3028.
- H2O + L-methionine -> 2-Oxobutanoate + Methanethiol + Ammonium in the cytoplasm. methionine g lyase (EC 4.4.1.11), no gene assigned.
- L-Methionine Sulfoxide + Reduced thioredoxin <-> H2O + L-methionine + Oxidized thioredoxin in the cytoplasm. L-methionine-S-oxide reductase, reversible (EC 1.8.4.13, 1.8.4.14), encoded by Paeniclostridium_sordellii_SSCC32135__.RAST.CDS.2945.
- O-Acetyl-L-serine + Reduced thioredoxin + thiosulfate(2-) <-> Acetate + L-cysteine + H+ + Sulfite + Oxidized thioredoxin in the cytoplasm. cysteine synthase (Thiosulfate) (EC 2.5.1.47), encoded by Paeniclostridium_sordellii_SSCC32135__.RAST.CDS.1067.
- L-cysteine + H2O -> Hydrogen sulfide + Ammonium + Pyruvate in the cytoplasm. Cysteine Desulfhydrase (EC 4.4.1.1), encoded by Paeniclostridium_sordellii_SSCC32135__.RAST.CDS.2407.
- O-Acetyl-L-serine + Hydrogen sulfide -> Acetate + L-cysteine + H+ in the cytoplasm. cysteine synthase (EC 2.5.1.47), encoded by Paeniclostridium_sordellii_SSCC32135__.RAST.CDS.1067.
- S-Adenosyl-L-homocysteine + H2O <-> Adenine + S-Ribosyl-L-homocysteine in the cytoplasm. S-adenosylhomocysteine nucleosidase reversible (EC 3.2.2.9), encoded by (Paeniclostridium_sordellii_SSCC32135__.RAST.CDS.1632 or Paeniclostridium_sordellii_SSCC32135__.RAST.CDS.614 or Paeniclostridium_sordellii_SSCC32135__.RAST.CDS.461 or Paeniclostridium_sordellii_SSCC32135__.RAST.CDS.708) and (Paeniclostridium_sordellii_SSCC32135__.RAST.CDS.1632 or Paeniclostridium_sordellii_SSCC32135__.RAST.CDS.708 or Paeniclostridium_sordellii_SSCC32135__.RAST.CDS.614 or Paeniclostridium_sordellii_SSCC32135__.RAST.CDS.461).
- L-cystathionine + H2O -> L-homocysteine + Ammonium + Pyruvate in the cytoplasm. cystathionine b-lyase (EC 4.4.1.8), encoded by Paeniclostridium_sordellii_SSCC32135__.RAST.CDS.2407.
- Acetyl-CoA + L-serine -> O-Acetyl-L-serine + CoA in the cytoplasm. Serine acetyltransferase (EC 2.3.1.30), encoded by Paeniclostridium_sordellii_SSCC32135__.RAST.CDS.1068.
- L-serine -> Ammonium + Pyruvate in the cytoplasm. L-Serine Ammonia-Lyase Ec:4.3.1.17, encoded by Paeniclostridium_sordellii_SSCC32135__.RAST.CDS.146 and Paeniclostridium_sordellii_SSCC32135__.RAST.CDS.145.